Organism: Microvirga ossetica V53m, genome GCF_002741015.1 (Alphaproteobacteria); 5 of 5 orthologous groups of one pathway present.

- GcvP1, Glycine cleavage system protein P (pyridoxal-binding), N-terminal domain (COG0403; EC 1.4.4.2): BB934_RS06035 (WP_099508820.1, 446 aa)
  N(6)-[(R)-lipoyl]-L-lysyl-[glycine-cleavage complex H protein] + glycine + H(+) = N(6)-[(R)-S(8)-aminomethyldihydrolipoyl]-L-lysyl-[glycine-cleavage complex H protein] + CO2
- GcvP2, Glycine cleavage system protein P (pyridoxal-binding), C-terminal domain (COG1003; EC 1.4.4.2): BB934_RS06030 (WP_099508819.1, 522 aa)
  N(6)-[(R)-lipoyl]-L-lysyl-[glycine-cleavage complex H protein] + glycine + H(+) = N(6)-[(R)-S(8)-aminomethyldihydrolipoyl]-L-lysyl-[glycine-cleavage complex H protein] + CO2
- GcvT, Glycine cleavage system protein T (aminomethyltransferase) (COG0404; EC 2.1.2.10): BB934_RS06050 (WP_099508823.1, 382 aa)
  N(6)-[(R)-S(8)-aminomethyldihydrolipoyl]-L-lysyl-[protein] + (6S)-5,6,7,8-tetrahydrofolate = N(6)-[(R)-dihydrolipoyl]-L-lysyl-[protein] + (6R)-5,10-methylene-5,6,7,8-tetrahydrofolate + NH4(+)
- GcvH, Glycine cleavage system protein H (lipoate-binding) (COG0509): BB934_RS06045 (WP_099508822.1, 124 aa)
- Lpd, Dihydrolipoyl dehydrogenase (COG1249; EC 1.8.1.4): BB934_RS04195 (WP_099508502.1, 461 aa), BB934_RS11690 (WP_099509788.1, 458 aa), BB934_RS14205 (WP_099510206.1, 466 aa), BB934_RS16230 (WP_099510565.1, 465 aa), BB934_RS27660 (WP_099512546.1, 478 aa), BB934_RS34060 (WP_099514190.1, 717 aa)
  N(6)-[(R)-dihydrolipoyl]-L-lysyl-[protein] + NAD(+) = N(6)-[(R)-lipoyl]-L-lysyl-[protein] + NADH + H(+)

Pathway or system: Glycine cleavage.
